# Mfap3l
Organism: Rattus norvegicus (translated from human by orthology)
Evidence: text mining, prediction, high-throughput screens or automatic expansion of pathway diagrams; not curated as such by hand
Identifier: Q6AYP2
Protein name: Microfibrillar-associated protein 3-like

Text-mined or predicted regulation:
Egfr acts on Mfap3l [REACH, Sparser; PMID 24735981]
Transcription factors without a cited paper, each regulates transcription of Mfap3l: A0A8I5ZMQ8, E2f4, Egr1, Ets1, Foxa1, Mitf, Prdm14, Spi1, Tal1, Tfap2c [PAZAR, DoRothEA confidence D]; Bcl11a, Ep300, Max [ENCODE-distal]; E2f5, Sox10 [ReMap, DoRothEA confidence D]
Phosphorylation at Tyr287 by Egfr [REACH, Sparser; PMID 24735981]